Organism: Gardnerella greenwoodii. Proteins placed by automatic annotation (unreviewed entries).

Sub-pathway: L-glutamate 5-semialdehyde from L-glutamate
Step 1 of 2: glutamate 5-kinase (EC 2.7.2.11). Genes: proB (CJ216_00135, A0A2N6RWY1)
  L-glutamate + ATP = L-glutamyl 5-phosphate + ADP [RHEA:14877]
Step 2 of 2: glutamate-5-semialdehyde dehydrogenase (EC 1.2.1.41). Genes: proA (CJ216_01210, A0A2N6RXB5)
  L-glutamate 5-semialdehyde + phosphate + NADP(+) = L-glutamyl 5-phosphate + NADPH + H(+) [RHEA:19541]

Sub-pathway: L-proline from L-glutamate 5-semialdehyde
Step 1 of 1: pyrroline-5-carboxylate reductase (EC 1.5.1.2). Genes: proC (CJ216_02590, A0A2N6RY13)
  L-proline + NADP(+) = (S)-1-pyrroline-5-carboxylate + NADPH + 2 H(+) [RHEA:14109]
  L-proline + NAD(+) = (S)-1-pyrroline-5-carboxylate + NADH + 2 H(+) [RHEA:14105]

Pathway: L-proline biosynthesis (amino-acid biosynthesis) in Gardnerella greenwoodii.
